MapMan bin: Protein homeostasis > proteolysis > metallopeptidase activities > M48 families > zinc metalloprotease (PGM48)
Species: Aquilegia oxysepala
Database: MapMan bin assignment (PLAZA 5.0)
Identifier: 19.4.5.5.1
Parent bin: Protein homeostasis > proteolysis > metallopeptidase activities > M48 families

Genes assigned to this bin (1):
- Aqoxy3G01541
